One subsystem of Lactobacillus otakiensis DSM 19908 = JCM 15040 (Tjmoutinho/Lactobacillus), a genome-scale metabolic model of Lentilactobacillus otakiensis DSM 19908 = JCM 15040: 6 reactions and 8 genes.
The model file names no subsystems; reactions are grouped by the subsystem or pathway that their identifiers have in BiGG, VMH, KEGG or MetaCyc, so a group may be only a fragment of its pathway.

1. ATP:thiamine diphosphotransferase, EC 2.7.6.2
   ATP + Thiamin <=> AMP + TPP + H+  (cytosol)
   Genes: 1423780_._3_._peg_._481

2. Thiamin hydrolase, EC 3.5.99.2
   H2O + Thiamin => H+ + Toxopyrimidine + 4-Methyl-5--2-hydroxyethyl-thiazole  (cytosol)
   Genes: 1423780_._3_._peg_._2398

3. ATP:4-amino-5-hydroxymethyl-2-methylpyrimidine 5-phosphotransferase, EC 2.7.1.49
   ATP + Toxopyrimidine <=> ADP + H+ + 4-Amino-5-phosphomethyl-2-methylpyrimidine  (cytosol)
   Genes: 1423780_._3_._peg_._1504 or 1423780_._3_._peg_._1505 or 1423780_._3_._peg_._2167

4. ATP:4-amino-2-methyl-5-phosphomethylpyrimidine phosphotransferase, EC 2.7.4.7
   ATP + H+ + 4-Amino-5-phosphomethyl-2-methylpyrimidine <=> ADP + 4-Amino-2-methyl-5-diphosphomethylpyrimidine  (cytosol)
   Genes: 1423780_._3_._peg_._1504 or 1423780_._3_._peg_._1505 or 1423780_._3_._peg_._2167

5. 2-methyl-4-amino-5-hydroxymethylpyrimidine-diphosphate:4-methyl-5-(2-phosphoethyl)-thiazole 2-methyl-4-aminopyridine-5-methenyltransferase, EC 2.5.1.3
   4-Methyl-5--2-phosphoethyl-thiazole + 4-Amino-2-methyl-5-diphosphomethylpyrimidine <=> PPi + Thiamine phosphate  (cytosol)
   Genes: 1423780_._3_._peg_._1680 or 1423780_._3_._peg_._2166

6. ATP:4-methyl-5-(2-hydroxyethyl)-thiazole 2-phosphotransferase, EC 2.7.1.50
   ATP + 4-Methyl-5--2-hydroxyethyl-thiazole <=> ADP + H+ + 4-Methyl-5--2-phosphoethyl-thiazole  (cytosol)
   Genes: 1423780_._3_._peg_._2168

Genes: 1423780_._3_._peg_._1680, 1423780_._3_._peg_._2166, 1423780_._3_._peg_._1504, 1423780_._3_._peg_._1505, 1423780_._3_._peg_._2167, 1423780_._3_._peg_._481, 1423780_._3_._peg_._2398, 1423780_._3_._peg_._2168

Subsystem: Thiamine metabolism